Pathway: Lysine biosynthesis - Methylocystis heyeri
KEGG pathway mhey00300
Organism: Methylocystis heyeri (Prokaryotes > Bacteria > Alphaproteobacteria > Methylocystis)
Genes are placed on KEGG's reference pathway by orthology. The organism may not use every step.
Only part of this genome's gene assignments is listed here.
Class: Metabolism > Amino acid metabolism

[Lysine biosynthesis, succinyl-DAP pathway, aspartate => lysine (module M00016, complete in this genome)]
1. L-Aspartate => 4-Phospho-L-aspartate. ATP + L-Aspartate <=> ADP + 4-Phospho-L-aspartate (R00480, EC 2.7.2.4). Catalysed by aspartate kinase: H2LOC_018765.
2. 4-Phospho-L-aspartate => L-Aspartate 4-semialdehyde. L-Aspartate 4-semialdehyde + Orthophosphate + NADP+ <=> 4-Phospho-L-aspartate + NADPH + H+ (R02291, EC 1.2.1.11). Catalysed by aspartate-semialdehyde dehydrogenase: H2LOC_003105.
3. L-Aspartate 4-semialdehyde => (2S,4S)-4-Hydroxy-2,3,4,5-tetrahydrodipicolinate. L-Aspartate 4-semialdehyde + Pyruvate <=> (2S,4S)-4-Hydroxy-2,3,4,5-tetrahydrodipicolinate + H2O (R10147, EC 4.3.3.7). Catalysed by 4-hydroxy-tetrahydrodipicolinate synthase: H2LOC_003320.
4. (2S,4S)-4-Hydroxy-2,3,4,5-tetrahydrodipicolinate => 2,3,4,5-Tetrahydrodipicolinate. 2,3,4,5-Tetrahydrodipicolinate + NAD+ + H2O <=> (2S,4S)-4-Hydroxy-2,3,4,5-tetrahydrodipicolinate + NADH + H+ (R04198, EC 1.17.1.8). Catalysed by 4-hydroxy-tetrahydrodipicolinate reductase: H2LOC_005570. Alternatively: 2,3,4,5-Tetrahydrodipicolinate + NADP+ + H2O <=> (2S,4S)-4-Hydroxy-2,3,4,5-tetrahydrodipicolinate + NADPH + H+ (R04199, EC 1.17.1.8). Catalysed by 4-hydroxy-tetrahydrodipicolinate reductase: H2LOC_005570.
5. 2,3,4,5-Tetrahydrodipicolinate => N-Succinyl-2-L-amino-6-oxoheptanedioate. Succinyl-CoA + 2,3,4,5-Tetrahydrodipicolinate + H2O <=> CoA + N-Succinyl-2-L-amino-6-oxoheptanedioate (R04365, EC 2.3.1.117). Catalysed by 2,3,4,5-tetrahydropyridine-2,6-dicarboxylate N-succinyltransferase: dapD (H2LOC_017830).
6. N-Succinyl-2-L-amino-6-oxoheptanedioate <=> N-Succinyl-LL-2,6-diaminoheptanedioate. N-Succinyl-LL-2,6-diaminoheptanedioate + 2-Oxoglutarate <=> N-Succinyl-2-L-amino-6-oxoheptanedioate + L-Glutamate (R04475, EC 2.6.1.17). Catalysed by acetylornithine/N-succinyldiaminopimelate aminotransferase: H2LOC_015805, H2LOC_016020.
7. N-Succinyl-LL-2,6-diaminoheptanedioate => LL-2,6-Diaminoheptanedioate. N-Succinyl-LL-2,6-diaminoheptanedioate + H2O <=> Succinate + LL-2,6-Diaminoheptanedioate (R02734, EC 3.5.1.18). Catalysed by succinyl-diaminopimelate desuccinylase: dapE (H2LOC_017840).
8. LL-2,6-Diaminoheptanedioate <=> meso-2,6-Diaminoheptanedioate (R02735, EC 5.1.1.7). Catalysed by diaminopimelate epimerase: H2LOC_008035.
9. meso-2,6-Diaminoheptanedioate => L-Lysine. meso-2,6-Diaminoheptanedioate <=> L-Lysine + CO2 (R00451, EC 4.1.1.20). Catalysed by diaminopimelate decarboxylase: lysA (H2LOC_019060).

[Further reactions]
* meso-2,6-Diaminoheptanedioate => UDP-N-acetylmuramoyl-L-alanyl-gamma-D-glutamyl-meso-2,6-diaminopimelate. ATP + UDP-N-acetylmuramoyl-L-alanyl-D-glutamate + meso-2,6-Diaminoheptanedioate <=> ADP + Orthophosphate + UDP-N-acetylmuramoyl-L-alanyl-gamma-D-glutamyl-meso-2,6-diaminopimelate (R02788, EC 6.3.2.13). Catalysed by UDP-N-acetylmuramoyl-L-alanyl-D-glutamate--2,6-diaminopimelate ligase: H2LOC_008290.
* UDP-N-acetylmuramoyl-L-alanyl-gamma-D-glutamyl-meso-2,6-diaminopimelate => UDP-N-acetylmuramoyl-L-alanyl-D-glutamyl-6-carboxy-L-lysyl-D-alanyl-D-alanine. ATP + UDP-N-acetylmuramoyl-L-alanyl-gamma-D-glutamyl-meso-2,6-diaminopimelate + D-Alanyl-D-alanine <=> ADP + Orthophosphate + UDP-N-acetylmuramoyl-L-alanyl-D-glutamyl-6-carboxy-L-lysyl-D-alanyl-D-alanine (R04617, EC 6.3.2.10). Catalysed by UDP-N-acetylmuramoyl-tripeptide--D-alanyl-D-alanine ligase: H2LOC_008285.
* L-Homoserine <=> L-Aspartate 4-semialdehyde. L-Homoserine + NAD+ <=> L-Aspartate 4-semialdehyde + NADH + H+ (R01773, EC 1.1.1.3). Catalysed by homoserine dehydrogenase: H2LOC_005020.
* L-Homoserine <=> L-Aspartate 4-semialdehyde. L-Homoserine + NADP+ <=> L-Aspartate 4-semialdehyde + NADPH + H+ (R01775, EC 1.1.1.3). Catalysed by homoserine dehydrogenase: H2LOC_005020.

[Modules complete in this genome]
* Lysine biosynthesis, succinyl-DAP pathway, aspartate => lysine (M00016)
